Organism: Quercus lobata
Source: MapMan bin assignment (PLAZA 5.0)

Genes assigned to this bin (1):
- PEX7 (peroxin 7)

MapMan bin: Protein translocation > peroxisome > importomer translocation system > cargo-receptor system > component Pex7
Identifier: 23.4.1.1.2
Parent bin: Protein translocation > peroxisome > importomer translocation system > cargo-receptor system
